One subsystem of EMBL GEMs Mycobacterium moriokaense CIP105393, a genome-scale metabolic model of Mycobacterium moriokaense CIP105393: 6 reactions and 11 genes.
The model file names no subsystems; reactions are grouped by the subsystem or pathway that their identifiers have in BiGG, VMH, KEGG or MetaCyc, so a group may be only a fragment of its pathway.

- ATP + CoA + Hexadecanoate (n-C16:0) → AMP + Palmitoyl-CoA (n-C16:0CoA) + Diphosphate in the cytosol. Fatty acid  CoA ligase  hexadecanoate (EC 6.2.1.3), encoded by WP_083149108.1 or WP_083149199.1 or WP_083149729.1 or WP_083150189.1 or WP_083151088.1 or WP_083152959.1 or WP_083154657.1 or WP_083156539.1 or WP_083156998.1 or WP_083157061.1.
- ATP + CoA + Hexadecenoate (n-C16:1) → AMP + Hexadecenoyl-CoA (n-C16:1CoA) + Diphosphate in the cytosol. Fatty acid  CoA ligase  hexadecenoate, encoded by WP_083149108.1 or WP_083149199.1 or WP_083150189.1 or WP_083151088.1 or WP_083156998.1.
- ATP + CoA + Octadecanoate (n-C18:0) → AMP + Diphosphate + Stearoyl-CoA (n-C18:0CoA) in the cytosol. Fatty acid  CoA ligase  octadecanoate (EC 6.2.1.3), encoded by WP_083149199.1 or WP_083156998.1.
- ATP + CoA + Octadecenoate (n-C18:1) → AMP + Octadecenoyl-CoA (n-C18:1CoA) + Diphosphate in the cytosol. Fatty acid  CoA ligase  octadecenoate, encoded by WP_083149108.1 or WP_083149199.1 or WP_083150189.1 or WP_083151088.1 or WP_083152888.1 or WP_083156998.1.
- ATP + CoA + Arachidic acid → AMP + Diphosphate + Arachidyl coenzyme A in the cytosol. Fatty-acid--CoA ligase, encoded by WP_083149199.1 or WP_083156998.1.
- ATP + CoA + Octanoate (n-C8:0) → AMP + Octanoyl-CoA (n-C8:0CoA) + Diphosphate in the cytosol. Fatty-acid--CoA ligase (octanoate) (EC 6.2.1.3), encoded by WP_083149199.1 or WP_083149729.1 or WP_083156998.1 or WP_083157061.1.

Subsystem: Fatty acid activation